Organism: Hyphomonas atlantica. Proteins placed by automatic annotation (unreviewed entries).

Sub-pathway: iminoaspartate from L-aspartate (oxidase route)
Step 1 of 1: L-aspartate oxidase (EC 1.4.3.16). Genes: HY36_06855 (A0A059DYY8)
  L-aspartate + O2 = iminosuccinate + H2O2 [RHEA:25876]

Sub-pathway: quinolinate from L-kynurenine
Step 2 of 3: kynureninase (EC 3.7.1.3). Genes: HY36_04255 (A0A059E273)
  3-hydroxy-L-kynurenine + H2O = 3-hydroxyanthranilate + L-alanine + H(+) [RHEA:25143]
  L-kynurenine + H2O = anthranilate + L-alanine + H(+) [RHEA:16813]

Sub-pathway: quinolinate from iminoaspartate
Step 1 of 1: quinolinate synthase (EC 2.5.1.72). Genes: nadA (HY36_06865, A0A059DZR6)
  iminosuccinate + dihydroxyacetone phosphate = quinolinate + phosphate + 2 H2O + H(+) [RHEA:25888]

Sub-pathway: nicotinate D-ribonucleotide from quinolinate
Step 1 of 1: nicotinate-nucleotide diphosphorylase (carboxylating) (EC 2.4.2.19). Genes: HY36_06850 (A0A059DZU3)
  nicotinate beta-D-ribonucleotide + CO2 + diphosphate = quinolinate + 5-phospho-alpha-D-ribose 1-diphosphate + 2 H(+) [RHEA:12733]

Sub-pathway: deamido-NAD(+) from nicotinate D-ribonucleotide
Step 1 of 1: nicotinate-nucleotide adenylyltransferase (EC 2.7.7.18). Genes: HY36_02460 (A0A059ECD7)
  nicotinate beta-D-ribonucleotide + ATP + H(+) = deamido-NAD(+) + diphosphate [RHEA:22860]

Sub-pathway: NAD(+) from deamido-NAD(+) (L-Gln route)
Step 1 of 1: NAD(+) synthase (glutamine-hydrolyzing) (EC 6.3.5.1). Genes: nadE (HY36_03675, A0A059E1U4)
  deamido-NAD(+) + L-glutamine + ATP + H2O = L-glutamate + AMP + diphosphate + NAD(+) + H(+) [RHEA:24384]

Pathway: NAD(+) biosynthesis (cofactor biosynthesis) in Hyphomonas atlantica.
